Exopolysaccharide biosynthesis - Klebsiella aerogenes KCTC 2190
KEGG pathway eae00543
Organism: Klebsiella aerogenes KCTC 2190 (Prokaryotes > Bacteria > Enterobacteria > Klebsiella)
Projected from a reference pathway through KEGG orthologs, so not all of it need apply to this organism.
Class: Metabolism > Glycan biosynthesis and metabolism

Extracellular polysaccharides or exopolysaccharides (EPS) are diverse macromolecules synthesized by microorganisms and secreted into the surrounding environment. Major parts of biofilms for bacterial communities are formed by exopolysaccharides, such as colonic acid, alginate, Psl polysaccharide, poly-N-acetyl-glucosamine and vibrio polysaccharide. Other examples of EPSs include amylovoran and stewartan in plant-pathogenic bacteria, as well as industrially used xanthan.

[Genes]
* EAE_11965: putative capsular polysacharide biosynthesis transferase [K03819; EC 2.3.1.-]
* EAE_07795: undecaprenyl-phosphate alpha-N-acetylglucosaminyl 1-phosphate transferase [K02851; EC 2.7.8.33, 2.7.8.35]
* EAE_07840: putative UDP-N-acetyl-D-mannosaminuronic acid transferase [K02852; EC 2.4.1.180]
* EAE_07830: 4-alpha-L-fucosyltransferase [K12582; EC 2.4.1.325]
* EAE_08810: N-glycosyltransferase [K11936; EC 2.4.1.-]
* hmsS (EAE_08805): hemin storage system protein [K11937]
* cysE (EAE_06245): serine acetyltransferase [K00640; EC 2.3.1.30]
